Putrescine degradation in Nomascus leucogenys

Class: Amine and polyamine degradation. Proteins placed by automatic annotation (unreviewed entries).

Sub-pathway: N-acetylputrescine from putrescine
Step 1 of 1: diamine N-acetyltransferase (EC 2.3.1.57). Genes: SAT1 (A0A2I3GNU9)
  an alkane-alpha,omega-diamine + acetyl-CoA = an N-acetylalkane-alpha,omega-diamine + CoA + H(+) [RHEA:11116]
  spermidine + acetyl-CoA = N(1)-acetylspermidine + CoA + H(+) [RHEA:28150]
  spermine + acetyl-CoA = N(1)-acetylspermine + CoA + H(+) [RHEA:33099]
Step 1 of 1: diamine N-acetyltransferase (EC 2.3.1.57). Genes: SAT1 (G1RG66)
  an alkane-alpha,omega-diamine + acetyl-CoA = an N-acetylalkane-alpha,omega-diamine + CoA + H(+) [RHEA:11116]
  spermine + acetyl-CoA = N(1)-acetylspermine + CoA + H(+) [RHEA:33099]
  spermidine + acetyl-CoA = N(1)-acetylspermidine + CoA + H(+) [RHEA:28150]
